A KEGG organism pathway
Organism: Streptomyces chartreusis (Prokaryotes > Bacteria > Actinomycetota > Streptomyces)
The steps and any description are KEGG's general ones. This genome's genes are matched to them by orthology.

Reaction sequence 1 (genes listed for only part of it):
1) L-Lysine => 5-Aminopentanamide. L-Lysine + Oxygen <=> 5-Aminopentanamide + CO2 + H2O (R00449, EC 1.13.12.2). Catalysed by lysine 2-monooxygenase: CP983_35925.
2) 5-Aminopentanamide => 5-Aminopentanoate. 5-Aminopentanamide + H2O <=> 5-Aminopentanoate + Ammonia (R02273, EC 3.5.1.30). Catalysed by 5-aminopentanamidase: CP983_35920.
3) 5-Aminopentanoate <=> 5-Oxopentanoate. 5-Aminopentanoate + 2-Oxoglutarate <=> 5-Oxopentanoate + L-Glutamate (R02274, EC 2.6.1.48). Catalysed by 4-aminobutyrate aminotransferase / (S)-3-amino-2-methylpropionate transaminase / 5-aminovalerate transaminase: gabT (CP983_12335).
4) 5-Oxopentanoate <=> Glutarate. 5-Oxopentanoate + NAD+ + H2O <=> Glutarate + NADH + H+ (R02401, EC 1.2.1.20). Catalysed by succinate-semialdehyde dehydrogenase / glutarate-semialdehyde dehydrogenase: CP983_37345, CP983_06210, CP983_16980.
5) Glutarate + 2-Oxoglutarate => (S)-2-Hydroxyglutarate + Succinate. Reaction R12216. No gene is listed for this step.
6) (S)-2-Hydroxyglutarate => 2-Oxoglutarate. (S)-2-Hydroxyglutarate + Quinone <=> 2-Oxoglutarate + Hydroquinone (R12217, EC 1.1.5.13). Catalysed by (S)-2-hydroxyglutarate dehydrogenase: CP983_22630.
7) From the product of step 4: Glutarate => Glutaryl-CoA. Reaction R13035. No gene is listed for this step.
8) Glutaryl-CoA => Crotonoyl-CoA. Glutaryl-CoA + Electron-transferring flavoprotein <=> Crotonoyl-CoA + Reduced electron-transferring flavoprotein + CO2 (R02488, EC 1.3.8.6). Catalysed by glutaryl-CoA dehydrogenase: CP983_34120.
9) Crotonoyl-CoA => (S)-3-Hydroxybutanoyl-CoA. (S)-3-Hydroxybutanoyl-CoA <=> Crotonoyl-CoA + H2O (R03026, EC 4.2.1.17). Catalysed by enoyl-CoA hydratase: CP983_13390; 3-hydroxyacyl-CoA dehydrogenase / enoyl-CoA hydratase / 3-hydroxybutyryl-CoA epimerase: CP983_06610.
10) (S)-3-Hydroxybutanoyl-CoA <=> Acetoacetyl-CoA. (S)-3-Hydroxybutanoyl-CoA + NAD+ <=> Acetoacetyl-CoA + NADH + H+ (R01975, EC 1.1.1.35). Catalysed by 3-hydroxyacyl-CoA dehydrogenase / enoyl-CoA hydratase / 3-hydroxybutyryl-CoA epimerase: CP983_06610.
11) Acetoacetyl-CoA => Acetyl-CoA. 2 Acetyl-CoA <=> CoA + Acetoacetyl-CoA (R00238, EC 2.3.1.9). Catalysed by acetyl-CoA C-acetyltransferase: CP983_32235, CP983_40490, CP983_06615, CP983_13760, CP983_18195, CP983_25765, CP983_30405.

Further reactions:
Enzyme N6-(dihydrolipoyl)lysine => Enzyme N6-(lipoyl)lysine. Enzyme N6-(dihydrolipoyl)lysine + NAD+ <=> Enzyme N6-(lipoyl)lysine + NADH + H+ (R07618, EC 1.8.1.4). Catalysed by dihydrolipoyl dehydrogenase: lpdA (CP983_38670), lpdA (CP983_31355).
Cadaverine => 5-Aminopentanal. Cadaverine + 2-Oxoglutarate <=> 5-Aminopentanal + L-Glutamate (R12214, EC 2.6.1.82). Catalysed by putrescine aminotransferase: CP983_36930.
L-Lysine => N6-(L-1,3-Dicarboxypropyl)-L-lysine. N6-(L-1,3-Dicarboxypropyl)-L-lysine + NAD+ + H2O <=> L-Lysine + 2-Oxoglutarate + NADH + H+ (R00715, EC 1.5.1.7). Catalysed by saccharopine dehydrogenase (NAD+, L-lysine forming): CP983_07345.
4-Trimethylammoniobutanal => 4-Trimethylammoniobutanoate. 4-Trimethylammoniobutanal + NAD+ + H2O <=> 4-Trimethylammoniobutanoate + NADH + H+ (R03283, EC 1.2.1.3). Catalysed by aldehyde dehydrogenase (NAD+): CP983_34385, CP983_43155, CP983_00145, CP983_16150, CP983_19105, CP983_30480.

This pathway is Lysine degradation - Streptomyces chartreusis.
KEGG pathway scha00310
Class: Metabolism > Amino acid metabolism
